Pathway: Folate biosynthesis - Lysobacter yananisis
KEGG pathway lya00790
Organism: Lysobacter yananisis (Prokaryotes > Bacteria > other Gammaproteobacteria > Lysobacter)
Genes are placed on KEGG's reference pathway by orthology. The organism may not use every step.
Class: Metabolism > Metabolism of cofactors and vitamins

Tetrahydrofolate biosynthesis, GTP => THF (module M00126, complete in this genome):
Step 1: GTP => Formamidopyrimidine nucleoside triphosphate. GTP + H2O <=> Formamidopyrimidine nucleoside triphosphate (R00428, EC 3.5.4.16). Catalysed by GTP cyclohydrolase IA: folE (RDV84_06150); GTP cyclohydrolase IB: folE2 (RDV84_22960).
Step 2: Formamidopyrimidine nucleoside triphosphate => 2,5-Diaminopyrimidine nucleoside triphosphate. Formamidopyrimidine nucleoside triphosphate + H2O <=> 2,5-Diaminopyrimidine nucleoside triphosphate + Formate (R05046, EC 3.5.4.16). Catalysed by GTP cyclohydrolase IA: folE; GTP cyclohydrolase IB: folE2.
Step 3: 2,5-Diaminopyrimidine nucleoside triphosphate <=> 2,5-Diamino-6-(5'-triphosphoryl-3',4'-trihydroxy-2'-oxopentyl)-amino-4-oxopyrimidine (R05048, EC 3.5.4.16). Catalysed by GTP cyclohydrolase IA: folE; GTP cyclohydrolase IB: folE2.
Step 4: 2,5-Diamino-6-(5'-triphosphoryl-3',4'-trihydroxy-2'-oxopentyl)-amino-4-oxopyrimidine => 7,8-Dihydroneopterin 3'-triphosphate. 7,8-Dihydroneopterin 3'-triphosphate + H2O <=> 2,5-Diamino-6-(5'-triphosphoryl-3',4'-trihydroxy-2'-oxopentyl)-amino-4-oxopyrimidine (R04639, EC 3.5.4.16). Catalysed by GTP cyclohydrolase IA: folE; GTP cyclohydrolase IB: folE2.
Step 5: 7,8-Dihydroneopterin 3'-triphosphate => Dihydroneopterin phosphate. Reaction R04638. No gene is listed for this step.
Step 6: Dihydroneopterin phosphate => 7,8-Dihydroneopterin. Reaction R04621. No gene is listed for this step.
Alternative to steps 5-6: 7,8-Dihydroneopterin 3'-triphosphate => 7,8-Dihydroneopterin. 7,8-Dihydroneopterin 3'-triphosphate + 3 H2O <=> 7,8-Dihydroneopterin + 3 Orthophosphate (R04620, EC 3.1.3.1). Catalysed by alkaline phosphatase: RDV84_11095, RDV84_24930; alkaline phosphatase D: RDV84_20405.
Step 7: 7,8-Dihydroneopterin => 6-(Hydroxymethyl)-7,8-dihydropterin. 7,8-Dihydroneopterin <=> Glycolaldehyde + 6-(Hydroxymethyl)-7,8-dihydropterin (R03504, EC 4.1.2.25). Catalysed by 7,8-dihydroneopterin aldolase/epimerase/oxygenase: folB (RDV84_05070).
Step 8: 6-(Hydroxymethyl)-7,8-dihydropterin => 6-Hydroxymethyl-7,8-dihydropterin diphosphate. ATP + 6-(Hydroxymethyl)-7,8-dihydropterin <=> AMP + 6-Hydroxymethyl-7,8-dihydropterin diphosphate (R03503, EC 2.7.6.3). Catalysed by 2-amino-4-hydroxy-6-hydroxymethyldihydropteridine diphosphokinase: folK (RDV84_16685), RDV84_17415.
Step 9: From the product of step 7: 6-(Hydroxymethyl)-7,8-dihydropterin => Dihydropteroate. 6-(Hydroxymethyl)-7,8-dihydropterin + 4-Aminobenzoate <=> Dihydropteroate + H2O (R03066, EC 2.5.1.15). Catalysed by dihydropteroate synthase: folP (RDV84_24650).
Step 10: From the product of step 8: 6-Hydroxymethyl-7,8-dihydropterin diphosphate => Dihydropteroate. 6-Hydroxymethyl-7,8-dihydropterin diphosphate + 4-Aminobenzoate <=> Diphosphate + Dihydropteroate (R03067, EC 2.5.1.15). Catalysed by dihydropteroate synthase: folP.
Step 11: Dihydropteroate => Dihydrofolate. ATP + Dihydropteroate + L-Glutamate <=> ADP + Orthophosphate + Dihydrofolate (R02237, EC 6.3.2.12, 6.3.2.17). Catalysed by dihydrofolate synthase / folylpolyglutamate synthase: folC (RDV84_25390).
Step 12: Dihydrofolate <=> Tetrahydrofolate. Tetrahydrofolate + NAD+ <=> Dihydrofolate + NADH + H+ (R00936, EC 1.5.1.3). Catalysed by dihydrofolate reductase: RDV84_13395. Alternatively: Tetrahydrofolate + NADP+ <=> Dihydrofolate + NADPH + H+ (R00939, EC 1.5.1.3). Catalysed by dihydrofolate reductase: RDV84_13395.

PreQ1 biosynthesis, GTP => 7-Aminomethyl-7-deazaguanine (module M00988, complete in this genome):
Step 1: GTP => Formamidopyrimidine nucleoside triphosphate. Reaction R00428 (folE, folE2), as in step 1 of module M00126.
Step 2: Formamidopyrimidine nucleoside triphosphate => 2,5-Diaminopyrimidine nucleoside triphosphate. Reaction R05046 (folE, folE2), as in step 2 of module M00126.
Step 3: 2,5-Diaminopyrimidine nucleoside triphosphate => 2,5-Diamino-6-(5'-triphosphoryl-3',4'-trihydroxy-2'-oxopentyl)-amino-4-oxopyrimidine. Reaction R05048 (folE, folE2), as in step 3 of module M00126.
Step 4: 2,5-Diamino-6-(5'-triphosphoryl-3',4'-trihydroxy-2'-oxopentyl)-amino-4-oxopyrimidine => 7,8-Dihydroneopterin 3'-triphosphate. Reaction R04639 (folE, folE2), as in step 4 of module M00126.
Step 5: 7,8-Dihydroneopterin 3'-triphosphate => 6-Carboxy-5,6,7,8-tetrahydropterin. 7,8-Dihydroneopterin 3'-triphosphate + H2O <=> 6-Carboxy-5,6,7,8-tetrahydropterin + Acetaldehyde + Triphosphate (R09959, EC 4.1.2.50). Catalysed by 6-pyruvoyltetrahydropterin/6-carboxytetrahydropterin synthase: queD (RDV84_02900).
Step 6: 6-Carboxy-5,6,7,8-tetrahydropterin => 7-Carboxy-7-carbaguanine. 6-Carboxy-5,6,7,8-tetrahydropterin <=> 7-Carboxy-7-carbaguanine + Ammonia (R10002, EC 4.3.99.3). Catalysed by 7-carboxy-7-deazaguanine synthase: queE (RDV84_12715).
Step 7: 7-Carboxy-7-carbaguanine => 7-Cyano-7-carbaguanine. 2 ATP + Ammonia + 7-Carboxy-7-carbaguanine <=> 2 AMP + 2 Diphosphate + 7-Cyano-7-carbaguanine (R09978, EC 6.3.4.20). Catalysed by 7-cyano-7-deazaguanine synthase: queC (RDV84_12730).
Step 8: 7-Cyano-7-carbaguanine => 7-Aminomethyl-7-carbaguanine. 7-Aminomethyl-7-carbaguanine + 2 NADP+ <=> 7-Cyano-7-carbaguanine + 2 NADPH + 2 H+ (R07605, EC 1.7.1.13). Catalysed by 7-cyano-7-deazaguanine reductase: queF (RDV84_06640).

Molybdenum cofactor biosynthesis, GTP => molybdenum cofactor (module M00880, complete in this genome):
Step 1: GTP => (8S)-3',8-Cyclo-7,8-dihydroguanosine 5'-triphosphate. GTP + S-Adenosyl-L-methionine + Reduced acceptor <=> (8S)-3',8-Cyclo-7,8-dihydroguanosine 5'-triphosphate + 5'-Deoxyadenosine + L-Methionine + Acceptor (R09394, EC 4.1.99.22). Catalysed by GTP 3',8-cyclase: moaA (RDV84_23915).
Step 2: (8S)-3',8-Cyclo-7,8-dihydroguanosine 5'-triphosphate => Precursor Z. (8S)-3',8-Cyclo-7,8-dihydroguanosine 5'-triphosphate + H2O <=> Precursor Z + Diphosphate (R11372, EC 4.6.1.17). Catalysed by cyclic pyranopterin monophosphate synthase: moaC (RDV84_23905).
Step 3: Precursor Z => Molybdopterin. Precursor Z + 2 Thiocarboxy-[sulfur-carrier protein] <=> Molybdopterin + 2 Sulfur-carrier protein (R09395, EC 2.8.1.12). Catalysed by molybdopterin synthase catalytic subunit: RDV84_23895.
Step 4: Molybdopterin => Adenylated molybdopterin. ATP + Molybdopterin <=> Diphosphate + Adenylated molybdopterin (R09726, EC 2.7.7.75). Catalysed by molybdopterin adenylyltransferase: moaB (RDV84_13820).
Step 5: Adenylated molybdopterin => Molybdoenzyme molybdenum cofactor. Adenylated molybdopterin + Molybdate <=> Molybdoenzyme molybdenum cofactor + AMP + H2O (R09735, EC 2.10.1.1). Catalysed by molybdopterin molybdotransferase: RDV84_17910.

Further reactions:
GTP => 2,5-Diamino-6-(5-phospho-D-ribosylamino)pyrimidin-4(3H)-one. GTP + 4 H2O <=> Formate + 2,5-Diamino-6-(5-phospho-D-ribosylamino)pyrimidin-4(3H)-one + 2 Orthophosphate (R00425, EC 3.5.4.25). Catalysed by 3,4-dihydroxy 2-butanone 4-phosphate synthase / GTP cyclohydrolase II: ribB (RDV84_12220).
7,8-Dihydroneopterin 3'-triphosphate => 6-Pyruvoyltetrahydropterin. 7,8-Dihydroneopterin 3'-triphosphate <=> 6-Pyruvoyltetrahydropterin + Triphosphate (R04286, EC 4.2.3.12). Catalysed by 6-pyruvoyltetrahydropterin/6-carboxytetrahydropterin synthase: queD.
7,8-Dihydroneopterin => 7,8-Dihydroxanthopterin. 7,8-Dihydroneopterin + Oxygen <=> 7,8-Dihydroxanthopterin + Formate + Glycolaldehyde (R11037, EC 1.13.11.81). Catalysed by 7,8-dihydroneopterin aldolase/epimerase/oxygenase: folB.
7,8-Dihydroneopterin <=> 7,8-Dihydromonapterin (R11073, EC 5.1.99.8). Catalysed by 7,8-dihydroneopterin aldolase/epimerase/oxygenase: folB.
Dihydrofolate <=> Folate. Dihydrofolate + NAD+ <=> Folate + NADH + H+ (R02235, EC 1.5.1.3). Catalysed by dihydrofolate reductase: RDV84_13395.
Folate => Tetrahydrofolate. Tetrahydrofolate + 2 NAD+ <=> Folate + 2 NADH + 2 H+ (R00937, EC 1.5.1.3). Catalysed by dihydrofolate reductase: RDV84_13395.
Tetrahydrofolate <=> THF-L-glutamate. ATP + Tetrahydrofolate + L-Glutamate <=> ADP + Orthophosphate + THF-L-glutamate (R00942, EC 6.3.2.17). Catalysed by dihydrofolate synthase / folylpolyglutamate synthase: folC.
Folate => Tetrahydrofolate. Tetrahydrofolate + 2 NADP+ <=> Folate + 2 NADPH + 2 H+ (R00940, EC 1.5.1.3). Catalysed by dihydrofolate reductase: RDV84_13395.
Dihydrofolate <=> Folate. Dihydrofolate + NADP+ <=> Folate + NADPH + H+ (R02236, EC 1.5.1.3). Catalysed by dihydrofolate reductase: RDV84_13395.
Tetrahydrobiopterin => 4a-Hydroxytetrahydrobiopterin. L-Phenylalanine + Tetrahydrobiopterin + Oxygen <=> L-Tyrosine + 4a-Hydroxytetrahydrobiopterin (R07211, EC 1.14.16.1). Catalysed by phenylalanine-4-hydroxylase: phhA (RDV84_07270).
4a-Hydroxytetrahydrobiopterin => Dihydrobiopterin. 4a-Hydroxytetrahydrobiopterin <=> Dihydrobiopterin + H2O (R04734, EC 4.2.1.96). Catalysed by 4a-hydroxytetrahydrobiopterin dehydratase: RDV84_17715.
7,8-Dihydrobiopterin => Tetrahydrobiopterin. Tetrahydrobiopterin + NADP+ <=> 7,8-Dihydrobiopterin + NADPH + H+ (R11765, EC 1.5.1.3, 1.5.1.33). Catalysed by dihydrofolate reductase: RDV84_13395; pteridine reductase: RDV84_17420.
Molybdoenzyme molybdenum cofactor => Guanylyl molybdenum cofactor. Molybdoenzyme molybdenum cofactor + GTP <=> Guanylyl molybdenum cofactor + Diphosphate (R11581, EC 2.7.7.77). Catalysed by molybdenum cofactor guanylyltransferase: RDV84_17905.
Molybdoenzyme molybdenum cofactor => Cytidylyl molybdenum cofactor. Molybdoenzyme molybdenum cofactor + CTP <=> Cytidylyl molybdenum cofactor + Diphosphate (R11582, EC 2.7.7.76). Catalysed by molybdenum cofactor cytidylyltransferase: RDV84_10340.
Chorismate => 4-Amino-4-deoxychorismate. Chorismate + L-Glutamine <=> 4-Amino-4-deoxychorismate + L-Glutamate (R01716, EC 2.6.1.85). Catalysed by para-aminobenzoate synthetase: pabB (RDV84_06450).
4-Amino-4-deoxychorismate => 4-Aminobenzoate. 4-Amino-4-deoxychorismate <=> 4-Aminobenzoate + Pyruvate (R05553, EC 4.1.3.38). Catalysed by 4-amino-4-deoxychorismate lyase: pabC (RDV84_23620).
Biopterin => Tetrahydrobiopterin. Tetrahydrobiopterin + 2 NADP+ <=> Biopterin + 2 NADPH + 2 H+ (R01812, EC 1.5.1.33). Catalysed by pteridine reductase: RDV84_17420.
Biopterin => 7,8-Dihydrobiopterin. 7,8-Dihydrobiopterin + NADP+ <=> Biopterin + NADPH + H+ (R12644, EC 1.5.1.33). Catalysed by pteridine reductase: RDV84_17420.
THF-polyglutamate <=> THF-polyglutamate. ATP + THF-polyglutamate(n) + L-Glutamate <=> ADP + Orthophosphate + THF-polyglutamate(n+1) (R04241, EC 6.3.2.17). Catalysed by dihydrofolate synthase / folylpolyglutamate synthase: folC.

Modules complete in this genome:
Tetrahydrofolate biosynthesis, GTP => THF (M00126)
Molybdenum cofactor biosynthesis, GTP => molybdenum cofactor (M00880)
PreQ1 biosynthesis, GTP => 7-Aminomethyl-7-deazaguanine (M00988)
